# Chromatin organisation > post-translational histone modification > PRC1 bifunctional histone ubiquitination and methylation reader complex > core components > LHP1-regulatory component ELP1

Organism: Tripterygium wilfordii
Source: MapMan bin assignment (PLAZA 5.0)

Genes assigned to this bin (2):
- TWI60G0681
- TWI81G0191

Identifier: 12.3.6.1.5
Parent bin: Chromatin organisation > post-translational histone modification > PRC1 bifunctional histone ubiquitination and methylation reader complex > core components
